Solute transport > carrier-mediated transport > APC superfamily > APC family > amino acid transporter (LAT)
Eucalyptus grandis, MapMan bin assignment (PLAZA 5.0)

Identifier: 24.2.3.5.1
Parent bin: Solute transport > carrier-mediated transport > APC superfamily > APC family

Genes assigned to this bin (5):
LOC104418981, LOC104433785, LOC104453111, LOC104422310, LOC104442343
